Chromatin organisation > DNA methylation > RNA-independent DNA methylation > ASI1-AIPP1-EDM2 chromatin silencing regulator complex
Utricularia gibba, MapMan bin assignment (PLAZA 5.0)

Identifier: 12.5.2.5
Parent bin: Chromatin organisation > DNA methylation > RNA-independent DNA methylation
Child terms with annotated genes: Chromatin organisation > DNA methylation > RNA-independent DNA methylation > ASI1-AIPP1-EDM2 chromatin silencing regulator complex > component ASI1/IBM2 (1); Chromatin organisation > DNA methylation > RNA-independent DNA methylation > ASI1-AIPP1-EDM2 chromatin silencing regulator complex > component AIPP1/EDM3 (1); Chromatin organisation > DNA methylation > RNA-independent DNA methylation > ASI1-AIPP1-EDM2 chromatin silencing regulator complex > component EDM2 (1)

Chromatin organisation > DNA methylation > RNA-independent DNA methylation > ASI1-AIPP1-EDM2 chromatin silencing regulator complex > component ASI1/IBM2 (1):
unitig_747.g21871

Chromatin organisation > DNA methylation > RNA-independent DNA methylation > ASI1-AIPP1-EDM2 chromatin silencing regulator complex > component AIPP1/EDM3 (1):
- unitig_750.g28470

Chromatin organisation > DNA methylation > RNA-independent DNA methylation > ASI1-AIPP1-EDM2 chromatin silencing regulator complex > component EDM2 (1):
unitig_85.g27335
